# Solute transport > primary active transport > VHP PPase family

Organism: Triticum aestivum
Source: MapMan bin assignment (PLAZA 5.0)

Solute transport > primary active transport > VHP PPase family > proton-translocating pyrophosphatase (VHP1) (12):
LOC100136960, LOC123039083, LOC123055218, LOC123113270, LOC123132401, LOC123149539, LOC123158100, LOC123159822, LOC123164763, LOC123180583, LOC123181973, LOC543450

Solute transport > primary active transport > VHP PPase family > proton-translocating pyrophosphatase (VHP2) (2):
- LOC123138732 (pyrophosphate-energized membrane proton pump 3)
- LOC123145805 (pyrophosphate-energized membrane proton pump 3)

Identifier: 24.1.4
Parent bin: Solute transport > primary active transport
Child terms with annotated genes: Solute transport > primary active transport > VHP PPase family > proton-translocating pyrophosphatase (VHP1) (12); Solute transport > primary active transport > VHP PPase family > proton-translocating pyrophosphatase (VHP2) (2)
